One subsystem of EMBL GEMs Sporolactobacillus nakayamae ATCC 700379, a genome-scale metabolic model of Sporolactobacillus nakayamae ATCC 700379: 19 reactions and 7 genes.
The model file names no subsystems; reactions are grouped by the subsystem or pathway that their identifiers have in BiGG, VMH, KEGG or MetaCyc, so a group may be only a fragment of its pathway.

1. D-alanine-D-alanine dipeptidase, EC 3.4.13.22
   D-Alanyl-D-alanine + H2O → 2 D-Alanine  (cytosol)
   Genes: WP_093674342.1

2. Murein D,D-endopeptidase (murein4px4px4p) (periplasm)
   H2O + Three disacharide linked murein units (tetrapeptide crosslinked tetrapeptide (A2pm->D-ala) & tetrapeptide corsslinked tetrapeptide (A2pm->D-ala)) (middle of chain) → Three disacharide linked murein units (tetrapeptide crosslinked tetrapeptide (A2pm->D-ala), one uncrosslinked tetrapaptide) (middle of chain)  (periplasm)

3. Murein lytic transglycosylase (murein4px4p4p) (periplasm)
   Three disacharide linked murein units (tetrapeptide crosslinked tetrapeptide (A2pm->D-ala), one uncrosslinked tetrapaptide) (middle of chain) → N-Acetyl-D-glucosamine(anhydrous)N-Acetylmuramyl-tetrapeptide + Two disacharide linked murein units, tetrapeptide corsslinked tetrapeptide (A2pm->D-ala) (middle of chain)  (periplasm)
   Genes: WP_093671574.1

4. GlcNAc-anhMurNAc tetrapeptide transport in via proton symport (periplasm)
   N-Acetyl-D-glucosamine(anhydrous)N-Acetylmuramyl-tetrapeptide [periplasm] + H+ [periplasm] → N-Acetyl-D-glucosamine(anhydrous)N-Acetylmuramyl-tetrapeptide [cytosol] + H+ [cytosol]

5. N-Acetyl-D-glucosamine(anhydrous)N-Acetylmuramyl-tetrapeptide beta -1,4-N-acetylglucosaminidase
   N-Acetyl-D-glucosamine(anhydrous)N-Acetylmuramyl-tetrapeptide + H2O → N-Acetyl-D-glucosamine + 1,6-anhydrous-N-Acetylmuramyl-tetrapeptide  (cytosol)

6. N-acetylglucosamine kinase, EC 2.7.1.59
   N-Acetyl-D-glucosamine + ATP → N-Acetyl-D-glucosamine 6-phosphate + ADP + H+  (cytosol)

7. Anhydrous-N-Acetylmuramyl-tetrapeptide amidase
   1,6-anhydrous-N-Acetylmuramyl-tetrapeptide + H2O → L-alanine-D-glutamate-meso-2,6-diaminoheptanedioate-D-alanine + 1,6-anhydrous-N-Acetylmuramate  (cytosol)
   Genes: WP_093674765.1

8. Tetrapeptide L,D-carboxypeptidase
   L-alanine-D-glutamate-meso-2,6-diaminoheptanedioate-D-alanine + H2O → L-alanine-D-glutamate-meso-2,6-diaminoheptanedioate + D-Alanine  (cytosol)
   Genes: WP_093669290.1

9. UDP-N-acetylmuramate:L-alanyl-gamma-D-glutamyl-meso-diaminopimelate ligase
   L-alanine-D-glutamate-meso-2,6-diaminoheptanedioate + ATP + UDP-N-acetylmuramate → ADP + H+ + Phosphate + UDP-N-acetylmuramoyl-L-alanyl-D-gamma-glutamyl-meso-2,6-diaminopimelate  (cytosol)

10. 1,6-anhydrous-N-Acetylmuramate kinase
   1,6-anhydrous-N-Acetylmuramate + ATP + H2O → N-acetylmuramate 6-phosphate + ADP + H+  (cytosol)
   Genes: WP_093672973.1

11. Anhydrous-N-Acetylmuramyl-tetrapeptide L,D-carboxypeptidase
   1,6-anhydrous-N-Acetylmuramyl-tetrapeptide + H2O → D-Alanine + 1,6-anhydrous-N-Acetylmuramyl-tripeptide  (cytosol)
   Genes: WP_093669290.1

12. Anhydrous-N-Acetylmuramyl-tripeptide amidase
   1,6-anhydrous-N-Acetylmuramyl-tripeptide + H2O → L-alanine-D-glutamate-meso-2,6-diaminoheptanedioate + 1,6-anhydrous-N-Acetylmuramate  (cytosol)
   Genes: WP_093674765.1

13. Murein D,D-endopeptidase (murein4px4p) (periplasm)
   H2O + Two disacharide linked murein units, tetrapeptide corsslinked tetrapeptide (A2pm->D-ala) (middle of chain) → Two linked disacharide tetrapeptide murein units (uncrosslinked, middle of chain)  (periplasm)

14. Murein lytic transglycosylase (murein4p4p) (periplasm)
   Two linked disacharide tetrapeptide murein units (uncrosslinked, middle of chain) → 2 N-Acetyl-D-glucosamine(anhydrous)N-Acetylmuramyl-tetrapeptide  (periplasm)
   Genes: WP_093671574.1

15. Murein L,D-endopeptidase (murein5px3p) (periplasm)
   H2O + Two disacharide linked murein units, pentapeptide corsslinked tripeptide (A2pm->A2pm) (middle of chain) → Two linked disacharide pentapeptide and tripeptide murein units (uncrosslinked, middle of chain)  (periplasm)
   Genes: WP_093669472.1 or WP_093674464.1

16. Murein lytic transglycosylase (murein4p3p) (periplasm)
   Two linked disacharide tetrapeptide and tripeptide murein units (uncrosslinked, middle of chain) → N-Acetyl-D-glucosamine(anhydrous)N-Acetylmuramyl-tripeptide + N-Acetyl-D-glucosamine(anhydrous)N-Acetylmuramyl-tetrapeptide  (periplasm)
   Genes: WP_093671574.1

17. GlcNAc-anhMurNAc tripeptide transport in via proton symport (periplasm)
   N-Acetyl-D-glucosamine(anhydrous)N-Acetylmuramyl-tripeptide [periplasm] + H+ [periplasm] → N-Acetyl-D-glucosamine(anhydrous)N-Acetylmuramyl-tripeptide [cytosol] + H+ [cytosol]

18. N-Acetyl-D-glucosamine(anhydrous)N-Acetylmuramyl-tripeptide amidase
   N-Acetyl-D-glucosamine(anhydrous)N-Acetylmuramyl-tripeptide + H2O → L-alanine-D-glutamate-meso-2,6-diaminoheptanedioate + N-Acetyl-D-glucosamine(anhydrous)N-Acetylmuramic acid  (cytosol)
   Genes: WP_093674765.1

19. N-Acetyl-D-glucosamine(anhydrous)N-Acetylmuramyl beta -1,4-N-acetylglucosaminidase
   N-Acetyl-D-glucosamine(anhydrous)N-Acetylmuramic acid + H2O → N-Acetyl-D-glucosamine + 1,6-anhydrous-N-Acetylmuramate  (cytosol)

Genes: WP_093669290.1, WP_093674765.1, WP_093674342.1, WP_093672973.1, WP_093669472.1, WP_093674464.1, WP_093671574.1

Subsystem: Murein Recycling